A KEGG organism pathway
Organism: Gluconobacter oxydans H24 (Prokaryotes > Bacteria > Alphaproteobacteria > Gluconobacter)
Projected from a reference pathway through KEGG orthologs, so not all of it need apply to this organism.

## Reaction sequence 1
1) UDP-glucose => UDP-glucuronate. UDP-glucose + H2O + 2 NAD+ <=> UDP-glucuronate + 2 NADH + 2 H+ (R00286, EC 1.1.1.22). Catalysed by UDPglucose 6-dehydrogenase: B932_1243.
2) UDP-glucuronate <=> UDP-D-galacturonate (R01385, EC 5.1.3.6). Catalysed by UDP-glucuronate 4-epimerase: B932_0956.

## Further reactions
* L-Gulonate <=> L-Gulono-1,4-lactone. L-Gulono-1,4-lactone + H2O <=> L-Gulonate (R02933, EC 3.1.1.17). Catalysed by gluconolactonase: B932_1525, B932_1550.
* L-Galactose => L-Galactono-1,4-lactone. L-Galactose + NAD+ <=> L-Galactono-1,4-lactone + NADH + H+ (R07675, EC 1.1.1.122). Catalysed by D-threo-aldose 1-dehydrogenase: B932_2844.
* D-Glucuronolactone <=> D-Glucarate. D-Glucuronolactone + NAD+ + 2 H2O <=> D-Glucarate + NADH + H+ (R02957, EC 1.2.1.3). Catalysed by aldehyde dehydrogenase (NAD+): B932_1839.
* 2,5-Dioxopentanoate <=> 2-Oxoglutarate. 2,5-Dioxopentanoate + NADP+ + H2O <=> 2-Oxoglutarate + NADPH + H+ (R00264, EC 1.2.1.3). Catalysed by aldehyde dehydrogenase (NAD+): B932_1839.
* 3-Dehydro-L-gulonate => 3-Dehydro-L-gulonate 6-phosphate. 3-Dehydro-L-gulonate + ATP <=> 3-Dehydro-L-gulonate 6-phosphate + ADP (R07127, EC 2.7.1.53). Catalysed by L-xylulokinase: B932_3442.

## Compounds on the reference map, across all species
Pyruvate; 2-Oxoglutarate; UDP-glucose; Ascorbate; GDP-mannose; myo-Inositol; UDP-glucuronate; D-Glucuronate; D-Arabinose; D-Xylulose 5-phosphate; L-Arabinose; D-Galacturonate; 2,5-Dioxopentanoate; L-Arabinonate; D-Tagaturonate; UDP-D-galacturonate; 3-Dehydro-L-gulonate; D-Arabinono-1,4-lactone; 5-Dehydro-4-deoxy-D-glucarate; 2-Dehydro-3-deoxy-L-arabinonate; L-Gulonate; D-Glucarate; D-Arabinonate; D-Galactarate; L-Gulono-1,4-lactone; Monodehydroascorbate; L-Ribulose 5-phosphate; L-Arabinono-1,4-lactone; L-Galactono-1,4-lactone; 2-Hydroxy-3-oxopropanoate; Threonate; L-Galactose; GDP-L-galactose; D-Glucuronolactone; beta-D-Glucuronoside; 3-Dehydro-L-threonate; L-xylo-Hexulonolactone; L-Xylulose 5-phosphate; 2-Dehydro-3-deoxy-D-xylonate; 2-Dehydro-3-deoxy-D-glucarate; 1-Phospho-alpha-D-galacturonate; (4R,5S)-4,5,6-Trihydroxy-2,3-dioxohexanoate; D-Glucuronate 1-phosphate; L-Xylonate; L-Lyxonate; Dehydroascorbate; Dehydro-D-arabinono-1,4-lactone; 3-Dehydro-L-gulonate 6-phosphate; L-Gulose; L-Gulose 1-phosphate; GDP-L-gulose; beta-L-Galactose 1-phosphate; L-Galactonate; L-Ascorbate 6-phosphate; D-Galactaro-1,5-lactone; D-Galactaro-1,4-lactone; L-Galactono-1,5-lactone

The pathway described above: Ascorbate and aldarate metabolism - Gluconobacter oxydans H24
KEGG pathway goh00053
Class: Metabolism > Carbohydrate metabolism

## Modules complete in this genome
* UDP-GlcA/GalA biosynthesis, UDP-Glc => UDP-GlcA => UDP-GalA (M00999)

## Related pathways
* Citrate cycle (TCA cycle); Pentose and glucuronate interconversions; Fructose and mannose metabolism; Amino sugar and nucleotide sugar metabolism; Glyoxylate and dicarboxylate metabolism
